Organism: Eutrema salsugineum
Source: EsalsugineumCyc enzyme list, placed on PMN pathways by enzyme name (computationally predicted pathway/genome database)

Reactions in order:
1. H2O + β-D-fructose 2,6-bisphosphate => phosphate + β-D-fructofuranose 6-phosphate (EC 3.1.3.46)
   enzyme: fructose-2,6-bisphosphatase, encoded by THHALV10007881M.G, THHALV10006901M.G, THHALV10004350M.G
   follows step 2
2. β-D-fructofuranose 6-phosphate + ATP => H+ + β-D-fructose 2,6-bisphosphate + ADP (EC 2.7.1.105)
   enzyme: fructose-6P, 2 kinase, encoded by THHALV10007881M.G, THHALV10006901M.G, THHALV10004350M.G

Genes (3): THHALV10007881M.G, THHALV10006901M.G, THHALV10004350M.G

This is the pathway fructose 2,6-bisphosphate biosynthesis

Identifier: PWY66-423
Pathway class: Metabolic Regulator Biosynthesis
Evidence in the reference record: computational

Summary (from the reference record of this pathway):
General Background Fructose-2,6-bisphosphate is a potent allosteric regulator with dual simultaneous functions. It is an activator of phosphofructokinase and an inhibitor of fructose-1,6-bisphosphatase, the key rate-limiting enzymes of glycolysis and gluconeogenesis, respectively [PMID 1657152, 8393580, 7574501]. In plants β-D-fructose 2,6-bisphosphate is a key regulator of primary carbohydrate metabolism in photosynthetic tissues [PMID 10899575]. An increased concentration of intracellular β-D-fructose 2,6-bisphosphate increases glycolytic flux, while at low concentrations of the metabolite, there is a net increase in gluconeogenic flux [PMID 12379646]. The metabolic role of β-D-fructose 2,6-bisphosphate has great potential for therapeutic intervention in type II diabetes [PMID 11165514]. About this Pathway Mammals and plants have bifunctional 6-phosphofructo-2-kinase/fructose-2,6-bisphosphatases (PFK/FBPases) that catalyze both the synthesis and degradation of β-D-fructose 2,6-bisphosphate due to two independent catalytic domains in a single polypeptide chain. The kinase domain is localized within the amino-terminal part of the enzyme, and the bisphosphatase domain is in the carboxy-terminal region [PMID 16839880].TIGAR, a novel p53-inducible protein, only catalyzes the dephosphorylation of β-D-fructose 2,6-bisphosphate. In fungi two different enzymes catalyze the two functions. It has been suggested that the primary role of the enzyme is protection against oxidative stress [PMID 16839880]. It increases flux through gluconeogenesis, which increases the isomerization of β-D-fructofuranose 6-phosphate to D-glucopyranose 6-phosphate. The latter metabolite is diverted into the pentose phosphate pathway resulting in the generation of NADPH required for glutathione-peroxide redox reactions and glutathione-glutaredoxin redox reactions and production of glutathione, an important anti-oxidant.
